Cellular respiration > tricarboxylic acid cycle > succinate dehydrogenase complex > SDH6-type component
Arabidopsis thaliana, MapMan bin assignment (Mercator4 X4, Ensembl Plants 39)

Identifier: 2.3.6.6
Parent bin: Cellular respiration > tricarboxylic acid cycle > succinate dehydrogenase complex

Genes assigned to this bin (1):
- SDH6 (succinate dehydrogenase subunit)
